Organism: Cryptococcus wingfieldii CBS 7118. Proteins placed by automatic annotation (unreviewed entries).

Other members. Genes: L198_04313 (A0A1E3J4Y1)

Pathway: carnitine biosynthesis (amine and polyamine biosynthesis) in Cryptococcus wingfieldii CBS 7118.
